Organism: Mycolicibacterium bacteremicum. Proteins placed by automatic annotation (unreviewed entries).

Sub-pathway: 2-hydroxy-3-oxobutyl phosphate from D-ribulose 5-phosphate
Step 1 of 1: 3,4-dihydroxy-2-butanone-4-phosphate synthase (EC 4.1.99.12); GTP cyclohydrolase II (EC 3.5.4.25). Genes: ribBA (BST17_25175, A0A1W9YPY5)
  D-ribulose 5-phosphate = (2S)-2-hydroxy-3-oxobutyl phosphate + formate + H(+) [RHEA:18457]
  GTP + 4 H2O = 2,5-diamino-6-hydroxy-4-(5-phosphoribosylamino)-pyrimidine + formate + 2 phosphate + 3 H(+) [RHEA:23704]

Sub-pathway: 5-amino-6-(D-ribitylamino)uracil from GTP
Step 2 of 4: diaminohydroxyphosphoribosylaminopyrimidine deaminase (EC 3.5.4.26); 5-amino-6-(5-phosphoribosylamino)uracil reductase (EC 1.1.1.193). Genes: BST17_25270 (A0A1W9YPV9)
  2,5-diamino-6-hydroxy-4-(5-phosphoribosylamino)-pyrimidine + H2O + H(+) = 5-amino-6-(5-phospho-D-ribosylamino)uracil + NH4(+) [RHEA:21868]
  5-amino-6-(5-phospho-D-ribitylamino)uracil + NADP(+) = 5-amino-6-(5-phospho-D-ribosylamino)uracil + NADPH + H(+) [RHEA:17845]

Sub-pathway: riboflavin from 2-hydroxy-3-oxobutyl phosphate and 5-amino-6-(D-ribitylamino)uracil
Step 1 of 2: 6,7-dimethyl-8-ribityllumazine synthase (EC 2.5.1.78). Genes: ribH (BST17_25170, A0A1W9YPY3)
  (2S)-2-hydroxy-3-oxobutyl phosphate + 5-amino-6-(D-ribitylamino)uracil = 6,7-dimethyl-8-(1-D-ribityl)lumazine + phosphate + 2 H2O + H(+) [RHEA:26152]

Not placed at a step:
Other members. Genes: BST17_14340 (A0A1W9YWL5)

Pathway: riboflavin biosynthesis (cofactor biosynthesis) in Mycolicibacterium bacteremicum.
